Protein lipoylation via exogenous pathway in Salinicoccus hispanicus

Class: Protein modification. Proteins placed by automatic annotation (unreviewed entries).

Sub-pathway: protein N(6)-(lipoyl)lysine from lipoate
Step 1 of 2: lipoate--protein ligase (EC 6.3.1.20). Genes: GQ671_04540 (A0A6N8TXB5)
  L-lysyl-[lipoyl-carrier protein] + (R)-lipoate + ATP = N(6)-[(R)-lipoyl]-L-lysyl-[lipoyl-carrier protein] + AMP + diphosphate + H(+) [RHEA:49288]
